UDP-alpha-D-glucuronate biosynthesis in Arthrobacter terricola

Class: Nucleotide-sugar biosynthesis. Proteins placed by automatic annotation (unreviewed entries).

Sub-pathway: UDP-alpha-D-glucuronate from UDP-alpha-D-glucose
Step 1 of 1: UDP-glucose 6-dehydrogenase (EC 1.1.1.22). Genes: E1809_12820 (A0A4R5KHL3), E1809_12200 (A0A4R5KJF7)
  UDP-alpha-D-glucose + 2 NAD(+) + H2O = UDP-alpha-D-glucuronate + 2 NADH + 3 H(+) [RHEA:23596]
